Pathway: Pentose phosphate pathway - Anoxybacillus sp. PDR2
KEGG pathway and00030
Organism: Anoxybacillus sp. PDR2 (Prokaryotes > Bacteria > Bacilli > Anoxybacillus)
Projected from a reference pathway through KEGG orthologs, so not all of it need apply to this organism.
Class: Metabolism > Carbohydrate metabolism

The pentose phosphate pathway is a process of glucose turnover that produces NADPH as reducing equivalents and pentoses as essential parts of nucleotides. There are two different phases in the pathway. One is irreversible oxidative phase in which glucose-6P is converted to ribulose-5P by oxidative decarboxylation, and NADPH is generated. The other is reversible non-oxidative phase in which phosphorylated sugars are interconverted to generate xylulose-5P, ribulose-5P, and ribose-5P. Phosphoribosyl pyrophosphate (PRPP) formed from ribose-5P is an activated compound used in the biosynthesis of histidine and purine/pyrimidine nucleotides. This pathway map also shows the Entner-Doudoroff pathway where 6-P-gluconate is dehydrated and then cleaved into pyruvate and glyceraldehyde-3P.

Pentose phosphate pathway, non-oxidative phase, fructose-6P => ribose-5P (module M00007, complete in this genome)
Step 1: D-Fructose 6-phosphate + D-Glyceraldehyde 3-phosphate <=> D-Erythrose 4-phosphate + D-Xylulose 5-phosphate (R01067, EC 2.2.1.1). Catalysed by transketolase: tkt (GRQ40_07375), GRQ40_09180, GRQ40_09185.
Step 2: D-Erythrose 4-phosphate + D-Fructose 6-phosphate <=> Sedoheptulose 7-phosphate + D-Glyceraldehyde 3-phosphate. Sedoheptulose 7-phosphate + D-Glyceraldehyde 3-phosphate <=> D-Erythrose 4-phosphate + D-Fructose 6-phosphate (R08575, EC 2.2.1.2). Catalysed by transaldolase: fsa (GRQ40_17730).
Step 3: Sedoheptulose 7-phosphate + D-Glyceraldehyde 3-phosphate <=> D-Ribose 5-phosphate + D-Xylulose 5-phosphate (R01641, EC 2.2.1.1). Catalysed by transketolase: tkt, GRQ40_09180, GRQ40_09185.
Step 4: D-Xylulose 5-phosphate <=> D-Ribulose 5-phosphate. D-Ribulose 5-phosphate <=> D-Xylulose 5-phosphate (R01529, EC 5.1.3.1). Catalysed by ribulose-phosphate 3-epimerase: GRQ40_06460.
Step 5: D-Ribulose 5-phosphate <=> D-Ribose 5-phosphate. D-Ribose 5-phosphate <=> D-Ribulose 5-phosphate (R01056, EC 5.3.1.6). Catalysed by ribose 5-phosphate isomerase B: rpiB (GRQ40_17635).

Formaldehyde assimilation, ribulose monophosphate pathway (module M00345, complete in this genome)
Step 1: D-Ribulose 5-phosphate + Formaldehyde <=> D-arabino-Hex-3-ulose 6-phosphate (R05338, EC 4.1.2.43). Catalysed by 3-hexulose-6-phosphate synthase: GRQ40_09545.
Step 2: D-arabino-Hex-3-ulose 6-phosphate <=> D-Fructose 6-phosphate (R05339, EC 5.3.1.27). Catalysed by 6-phospho-3-hexuloisomerase: hxlB (GRQ40_09540).
Step 3: D-Fructose 6-phosphate => D-Fructose 1,6-bisphosphate. ATP + D-Fructose 6-phosphate <=> ADP + D-Fructose 1,6-bisphosphate (R00756, EC 2.7.1.11). Catalysed by 6-phosphofructokinase 1: pfkA (GRQ40_14535).
Step 4: D-Fructose 1,6-bisphosphate <=> D-Glyceraldehyde 3-phosphate. D-Fructose 1,6-bisphosphate <=> Glycerone phosphate + D-Glyceraldehyde 3-phosphate (R01068, EC 4.1.2.13). Catalysed by fructose-bisphosphate aldolase, class II: GRQ40_11090, GRQ40_17735.

Pentose phosphate pathway (Pentose phosphate cycle) (module M00004, partly present)
Step 1: beta-D-Glucose 6-phosphate => D-Glucono-1,5-lactone 6-phosphate. beta-D-Glucose 6-phosphate + NADP+ <=> D-Glucono-1,5-lactone 6-phosphate + NADPH + H+ (R02736, EC 1.1.1.363, 1.1.1.49). Catalysed by glucose-6-phosphate 1-dehydrogenase: GRQ40_12410. Alternatively: beta-D-Glucose 6-phosphate + NAD+ <=> D-Glucono-1,5-lactone 6-phosphate + NADH + H+ (R10907, EC 1.1.1.363). Catalysed by glucose-6-phosphate 1-dehydrogenase: GRQ40_12410.
Step 2: D-Glucono-1,5-lactone 6-phosphate => 6-Phospho-D-gluconate. Reaction R02035. No gene is listed for this step.
Step 3: 6-Phospho-D-gluconate => D-Ribulose 5-phosphate. 6-Phospho-D-gluconate + NADP+ <=> D-Ribulose 5-phosphate + CO2 + NADPH + H+ (R01528, EC 1.1.1.44). Catalysed by 6-phosphogluconate dehydrogenase: gndA (GRQ40_12430). Alternatively: 6-Phospho-D-gluconate + NAD+ <=> D-Ribulose 5-phosphate + CO2 + NADH + H+ (R10221, EC 1.1.1.343). Catalysed by 6-phosphogluconate dehydrogenase: gndA.
Step 4: D-Ribulose 5-phosphate <=> D-Xylulose 5-phosphate. Reaction R01529 (GRQ40_06460), as in step 4 of module M00007.
Step 5: From the product of step 3: D-Ribulose 5-phosphate <=> D-Ribose 5-phosphate. Reaction R01056 (rpiB), as in step 5 of module M00007.
Step 6: D-Ribose 5-phosphate + D-Xylulose 5-phosphate <=> Sedoheptulose 7-phosphate + D-Glyceraldehyde 3-phosphate. Reaction R01641 (tkt, GRQ40_09180, GRQ40_09185), as in step 3 of module M00007.
Step 7: Sedoheptulose 7-phosphate + D-Glyceraldehyde 3-phosphate <=> D-Erythrose 4-phosphate + D-Fructose 6-phosphate. Reaction R08575 (fsa), as in step 2 of module M00007.
Step 8: D-Erythrose 4-phosphate + D-Xylulose 5-phosphate <=> D-Fructose 6-phosphate + D-Glyceraldehyde 3-phosphate. Reaction R01067 (tkt, GRQ40_09180, GRQ40_09185), as in step 1 of module M00007.
Step 9: D-Fructose 6-phosphate <=> alpha-D-Glucose 6-phosphate. alpha-D-Glucose 6-phosphate <=> D-Fructose 6-phosphate (R13199, EC 5.3.1.9). Catalysed by glucose-6-phosphate isomerase: GRQ40_15380.
Step 10: alpha-D-Glucose 6-phosphate <=> beta-D-Glucose 6-phosphate (R02739, EC 5.3.1.9). Catalysed by glucose-6-phosphate isomerase: GRQ40_15380.

Further reactions
2-Dehydro-3-deoxy-6-phospho-D-gluconate <=> D-Glyceraldehyde 3-phosphate + Pyruvate (R05605, EC 4.1.2.14). Catalysed by 2-dehydro-3-deoxyphosphogluconate aldolase / (4S)-4-hydroxy-2-oxoglutarate aldolase: eda (GRQ40_07655).
D-Ribose 5-phosphate <=> 5-Phospho-alpha-D-ribose 1-diphosphate. ATP + D-Ribose 5-phosphate <=> AMP + 5-Phospho-alpha-D-ribose 1-diphosphate (R01049, EC 2.7.6.1). Catalysed by ribose-phosphate pyrophosphokinase: GRQ40_00310.
2-Dehydro-3-deoxy-D-gluconate => 2-Dehydro-3-deoxy-6-phospho-D-gluconate. ATP + 2-Dehydro-3-deoxy-D-gluconate <=> ADP + 2-Dehydro-3-deoxy-6-phospho-D-gluconate (R01541, EC 2.7.1.45). Catalysed by 2-dehydro-3-deoxygluconokinase: GRQ40_09560.
D-Fructose 1,6-bisphosphate => D-Fructose 6-phosphate. D-Fructose 1,6-bisphosphate + H2O <=> D-Fructose 6-phosphate + Orthophosphate (R00762, EC 3.1.3.11). Catalysed by fructose-1,6-bisphosphatase II: glpX (GRQ40_17720).
alpha-D-Glucose 6-phosphate <=> beta-D-Fructose 6-phosphate (R02740, EC 5.3.1.9). Catalysed by glucose-6-phosphate isomerase: GRQ40_15380.
D-Gluconic acid => 6-Phospho-D-gluconate. ATP + D-Gluconic acid <=> ADP + 6-Phospho-D-gluconate (R01737, EC 2.7.1.12). Catalysed by gluconokinase: GRQ40_07765.
D-Ribose <=> D-Ribose 5-phosphate. ATP + D-Ribose <=> ADP + D-Ribose 5-phosphate (R01051, EC 2.7.1.15). Catalysed by ribokinase: rbsK (GRQ40_17390).
alpha-D-Ribose 1-phosphate <=> D-Ribose 5-phosphate (R01057, EC 5.4.2.2, 5.4.2.7). Catalysed by phosphoglucomutase: GRQ40_03355; phosphopentomutase: deoB (GRQ40_12320).
2-Deoxy-D-ribose 1-phosphate <=> 2-Deoxy-D-ribose 5-phosphate (R02749, EC 5.4.2.7). Catalysed by phosphopentomutase: deoB.
2-Deoxy-D-ribose 5-phosphate <=> D-Glyceraldehyde 3-phosphate. 2-Deoxy-D-ribose 5-phosphate <=> D-Glyceraldehyde 3-phosphate + Acetaldehyde (R01066, EC 4.1.2.4). Catalysed by deoxyribose-phosphate aldolase: deoC (GRQ40_13275).
Deoxyribose <=> 2-Deoxy-D-ribose 5-phosphate. 2-Deoxy-D-ribose 5-phosphate + ADP <=> Deoxyribose + ATP (R02750, EC 2.7.1.15). Catalysed by ribokinase: rbsK.

Modules complete in this genome
Formaldehyde assimilation, ribulose monophosphate pathway (M00345)
PRPP biosynthesis, ribose-5P => PRPP (M00005)
Pentose phosphate pathway, non-oxidative phase, fructose-6P => ribose-5P (M00007)
